A KEGG organism pathway
Organism: Paraburkholderia sprentiae (Prokaryotes > Bacteria > Betaproteobacteria > Paraburkholderia)
The steps and any description are KEGG's general ones. This genome's genes are matched to them by orthology.

Reaction sequence 1
1. D-Fructose 6-phosphate => D-Glucosamine 6-phosphate. L-Glutamine + D-Fructose 6-phosphate <=> L-Glutamate + D-Glucosamine 6-phosphate (R00768, EC 2.6.1.16). Catalysed by glutamine---fructose-6-phosphate transaminase (isomerizing): glmS (BJG93_29955), glmS (BJG93_13695), BJG93_11175.
2. D-Glucosamine 6-phosphate <=> alpha-D-Glucosamine 1-phosphate. alpha-D-Glucosamine 1-phosphate <=> D-Glucosamine 6-phosphate (R02060, EC 5.4.2.10). Catalysed by phosphoglucosamine mutase: glmM (BJG93_01895).
3. alpha-D-Glucosamine 1-phosphate => N-Acetyl-alpha-D-glucosamine 1-phosphate. Acetyl-CoA + alpha-D-Glucosamine 1-phosphate <=> CoA + N-Acetyl-alpha-D-glucosamine 1-phosphate (R05332, EC 2.3.1.157). Catalysed by bifunctional UDP-N-acetylglucosamine pyrophosphorylase / glucosamine-1-phosphate N-acetyltransferase: glmU (BJG93_13690).
4. N-Acetyl-alpha-D-glucosamine 1-phosphate => UDP-N-acetyl-alpha-D-glucosamine. UTP + N-Acetyl-alpha-D-glucosamine 1-phosphate <=> Diphosphate + UDP-N-acetyl-alpha-D-glucosamine (R00416, EC 2.7.7.23). Catalysed by bifunctional UDP-N-acetylglucosamine pyrophosphorylase / glucosamine-1-phosphate N-acetyltransferase: glmU.
5. UDP-N-acetyl-alpha-D-glucosamine => UDP-N-acetyl-3-(1-carboxyvinyl)-D-glucosamine. Phosphoenolpyruvate + UDP-N-acetyl-alpha-D-glucosamine <=> UDP-N-acetyl-3-(1-carboxyvinyl)-D-glucosamine + Orthophosphate (R00660, EC 2.5.1.7). Catalysed by UDP-N-acetylglucosamine 1-carboxyvinyltransferase: murA (BJG93_14400).
6. UDP-N-acetyl-3-(1-carboxyvinyl)-D-glucosamine => UDP-N-acetylmuramate. UDP-N-acetylmuramate + NAD+ <=> UDP-N-acetyl-3-(1-carboxyvinyl)-D-glucosamine + NADH + H+ (R03191, EC 1.3.1.98). Catalysed by UDP-N-acetylmuramate dehydrogenase: murB (BJG93_16290). Alternatively: UDP-N-acetylmuramate + NADP+ <=> UDP-N-acetyl-3-(1-carboxyvinyl)-D-glucosamine + NADPH + H+ (R03192, EC 1.3.1.98). Catalysed by UDP-N-acetylmuramate dehydrogenase: murB.

Reaction sequence 2
1. alpha-D-Glucose => alpha-D-Glucose 6-phosphate. ATP + alpha-D-Glucose <=> ADP + alpha-D-Glucose 6-phosphate (R01786, EC 2.7.1.2). Catalysed by glucokinase: BJG93_09030. Alternatively: Polyphosphate + alpha-D-Glucose <=> Polyphosphate + alpha-D-Glucose 6-phosphate (R02189, EC 2.7.1.63). Catalysed by polyphosphate glucokinase: BJG93_21960.
2. alpha-D-Glucose 6-phosphate <=> D-Glucose 1-phosphate. D-Glucose 1-phosphate <=> alpha-D-Glucose 6-phosphate (R00959, EC 5.4.2.2). Catalysed by phosphomannomutase / phosphoglucomutase: BJG93_09565.
3. D-Glucose 1-phosphate <=> UDP-glucose. UTP + D-Glucose 1-phosphate <=> Diphosphate + UDP-glucose (R00289, EC 2.7.7.9). Catalysed by UTP--glucose-1-phosphate uridylyltransferase: galU (BJG93_27065), galU (BJG93_02145), galU (BJG93_04945).

Reaction sequence 3
1. 1,6-Anhydro-N-acetyl-beta-muramate => N-Acetylmuramic acid 6-phosphate. ATP + 1,6-Anhydro-N-acetyl-beta-muramate + H2O <=> ADP + N-Acetylmuramic acid 6-phosphate (R12755, EC 2.7.1.170). Catalysed by anhydro-N-acetylmuramic acid kinase: BJG93_15555.
2. N-Acetylmuramic acid 6-phosphate => N-Acetylmuramate. N-Acetylmuramic acid 6-phosphate + H2O <=> N-Acetylmuramate + Orthophosphate (R11785, EC 3.1.3.105). Catalysed by N-acetyl-D-muramate 6-phosphate phosphatase: gph (BJG93_01130).
3. N-Acetylmuramate => N-Acetylmuramic acid alpha-1-phosphate. N-Acetylmuramate + ATP <=> N-Acetylmuramic acid alpha-1-phosphate + ADP (R11024, EC 2.7.1.221). Catalysed by N-acetylmuramate 1-kinase: BJG93_10695.
4. N-Acetylmuramic acid alpha-1-phosphate => UDP-N-acetylmuramate. N-Acetylmuramic acid alpha-1-phosphate + UTP <=> UDP-N-acetylmuramate + Diphosphate (R11025, EC 2.7.7.99). Catalysed by N-acetyl-alpha-D-muramate 1-phosphate uridylyltransferase: BJG93_10700.

Reaction sequence 4
1. D-Fructose 6-phosphate <=> D-Mannose 6-phosphate. D-Mannose 6-phosphate <=> D-Fructose 6-phosphate (R00772, EC 5.3.1.8). Catalysed by mannose-1-phosphate guanylyltransferase / mannose-6-phosphate isomerase: BJG93_06365, BJG93_26980, BJG93_19025, BJG93_05075, BJG93_09800, BJG93_09930.
2. D-Mannose 6-phosphate <=> D-Mannose 1-phosphate (R01818, EC 5.4.2.8). Catalysed by phosphomannomutase / phosphoglucomutase: BJG93_09565.
3. D-Mannose 1-phosphate <=> GDP-mannose. GTP + D-Mannose 1-phosphate <=> Diphosphate + GDP-mannose (R00885, EC 2.7.7.13). Catalysed by mannose-1-phosphate guanylyltransferase / mannose-6-phosphate isomerase: BJG93_06365, BJG93_26980, BJG93_19025, BJG93_05075, BJG93_09800, BJG93_09930.

Reaction sequence 5
1. UDP-glucose <=> UDP-alpha-D-galactose (R00291, EC 5.1.3.2). Catalysed by UDP-glucose 4-epimerase: galE (BJG93_09585).
2. UDP-alpha-D-galactose <=> UDP-alpha-D-galactofuranose (R00505, EC 5.4.99.9). Catalysed by UDP-galactopyranose mutase: glf (BJG93_30005).

Reaction sequence 6 (genes listed for only part of it)
1. UDP-glucose => UDP-glucuronate. UDP-glucose + H2O + 2 NAD+ <=> UDP-glucuronate + 2 NADH + 2 H+ (R00286, EC 1.1.1.22). Catalysed by UDPglucose 6-dehydrogenase: BJG93_01205, BJG93_05065.
2. UDP-glucuronate => UDP-D-xylose. UDP-glucuronate <=> UDP-D-xylose + CO2 (R01384, EC 4.1.1.35). Catalysed by UDP-glucuronate decarboxylase: BJG93_30845.
3. UDP-D-xylose <=> UDP-L-arabinose. Reaction R01473. No gene is listed for this step.

Further reactions
  UDP-N-acetyl-alpha-D-glucosamine <=> UDP-N-acetyl-D-mannosamine (R00420, EC 5.1.3.14). Catalysed by UDP-N-acetylglucosamine 2-epimerase (non-hydrolysing): wecB (BJG93_09775).
  N-Acetyl-D-glucosamine 6-phosphate => D-Glucosamine 6-phosphate. N-Acetyl-D-glucosamine 6-phosphate + H2O <=> D-Glucosamine 6-phosphate + Acetate (R02059, EC 3.5.1.25). Catalysed by N-acetylglucosamine-6-phosphate deacetylase: nagA (BJG93_11180).
  N-Acetyl-D-glucosamine => N-Acetyl-D-glucosamine 6-phosphate. Protein N(pi)-phospho-L-histidine + N-Acetyl-D-glucosamine <=> Protein histidine + N-Acetyl-D-glucosamine 6-phosphate (R05199, EC 2.7.1.193). Catalysed by N-acetylglucosamine PTS system EIICBA or EIICB component: nagE (BJG93_11165).
  N-Acetyl-D-glucosamine => N-Acetyl-alpha-D-glucosamine 1-phosphate. N-Acetyl-D-glucosamine + ATP <=> N-Acetyl-alpha-D-glucosamine 1-phosphate + ADP (R08968, EC 2.7.1.162, 2.7.1.-). Catalysed by N-acetylmuramate 1-kinase: BJG93_10695.
  D-Glucosamine => D-Glucosamine 6-phosphate. ATP + D-Glucosamine <=> ADP + D-Glucosamine 6-phosphate (R01961, EC 2.7.1.8). Catalysed by glucosamine kinase: BJG93_13230.
  Chitobiose => N-Acetyl-D-glucosamine. Chitobiose + H2O <=> 2 N-Acetyl-D-glucosamine (R00022, EC 3.2.1.52). Catalysed by beta-N-acetylhexosaminidase: nagZ (BJG93_01705).
  alpha-D-Glucose 6-phosphate <=> beta-D-Fructose 6-phosphate (R02740, EC 5.3.1.9). Catalysed by glucose-6-phosphate isomerase: pgi (BJG93_05260).
  alpha-D-Glucose 6-phosphate <=> D-Fructose 6-phosphate (R13199, EC 5.3.1.9). Catalysed by glucose-6-phosphate isomerase: pgi.
  D-Glucose 1-phosphate <=> ADP-glucose. ATP + D-Glucose 1-phosphate <=> Diphosphate + ADP-glucose (R00948, EC 2.7.7.27). Catalysed by glucose-1-phosphate adenylyltransferase: glgC (BJG93_07225).
  1,4-beta-D-Xylan => D-Xylose. D-Xylose + 1,4-beta-D-Xylan <=> 1,4-beta-D-Xylan + H2O (R01433, EC 3.2.1.37). Catalysed by xylan 1,4-beta-xylosidase: BJG93_20435.
  UDP-L-arabinose <=> UDP-L-arabinofuranose (R09009, EC 5.4.99.9). Catalysed by UDP-galactopyranose mutase: glf.
  Arabinan => L-Arabinose. Arabinan + H2O <=> Arabinan + L-Arabinose (R01762, EC 3.2.1.55). Catalysed by alpha-L-arabinofuranosidase: BJG93_30880.
  D-Mannose => D-Mannose 6-phosphate. Protein N(pi)-phospho-L-histidine + D-Mannose <=> Protein histidine + D-Mannose 6-phosphate (R02630, EC 2.7.1.191). Catalysed by mannose PTS system EIIA component: BJG93_11330.
  D-Fructose => D-Fructose 6-phosphate. ATP + D-Fructose <=> ADP + D-Fructose 6-phosphate (R00760, EC 2.7.1.4). Catalysed by fructokinase: BJG93_11740.

Other genes on the map
  pseB (BJG93_13155): UDP-N-acetylglucosamine 4,6-dehydratase (inverting) [K15894; EC 4.2.1.115]
  pseF (BJG93_13165): pseudaminic acid cytidylyltransferase [K15899; EC 2.7.7.81]
  BJG93_05980: glycosyltransferase [K10012; EC 2.4.2.53]
  BJG93_05995: 4-deoxy-4-formamido-L-arabinose-phosphoundecaprenol deformylase [K13014; EC 3.5.1.-]
  gmd (BJG93_27060): GDP-mannose 4,6-dehydratase [K01711; EC 4.2.1.47]
  gmd (BJG93_05000): GDP-mannose 4,6-dehydratase [K01711; EC 4.2.1.47]
  BJG93_09825: GDP-mannose 4,6-dehydratase [K22252; EC 1.1.1.135]
  BJG93_00245: CDP-6-deoxy-delta-3,4-glucoseen reductase [K00523; EC 1.17.1.1]

The pathway described above: Amino sugar and nucleotide sugar metabolism - Paraburkholderia sprentiae
KEGG pathway pspw00520
Class: Metabolism > Glycan biosynthesis and metabolism

Modules complete in this genome
  UDP-Glc biosynthesis, Glc => UDP-Glc (M00549)
  UDP-GlcNAc biosynthesis, prokaryotes, Fru-6P => UDP-GlcNAc (M00909)
  UDP-MurNAc biosynthesis, Fru-6P => UDP-MurNAc (M00995)
  UDP-MurNAc biosynthesis, anhMurNAc => UDP-MurNAc (M00996)
  UDP-Galf biosynthesis, UDP-Glc => UDP-Galf (M01004)
  GDP-Man biosynthesis, Fru-6P => GDP-Man (M01000)
